Lipoate biosynthesis in Actinacidiphila bryophytorum DS3

Genome GCF_024927965.1 (Actinomycetota); 2 of 3 orthologous groups present.

- LipA, Lipoate synthase (COG0320; EC 2.8.1.8): NYE86_RS08975 (WP_259438301.1, 321 aa)
  [[Fe-S] cluster scaffold protein carrying a second [4Fe-4S](2+) cluster] + N(6)-octanoyl-L-lysyl-[protein] + 2 oxidized [2Fe-2S]-[ferredoxin] + 2 S-adenosyl-L-methionine + 4 H(+) = [[Fe-S] cluster scaffold protein] + N(6)-[(R)-dihydrolipoyl]-L-lysyl-[protein] + 4 Fe(3+) + 2 hydrogen sulfide + 2 5'-deoxyadenosine + 2 L-methionine + 2 reduced [2Fe-2S]-[ferredoxin]
- LipB, Lipoate-protein ligase B (COG0321; EC 2.3.1.181): NYE86_RS08980 (WP_259438302.1, 258 aa)
  octanoyl-[ACP] + L-lysyl-[protein] = N(6)-octanoyl-L-lysyl-[protein] + holo-[ACP] + H(+)
Not found in this genome: LplA (COG0095)
